Organism: Eubacterium maltosivorans. Proteins placed by automatic annotation (unreviewed entries).

Sub-pathway: CDP-diacylglycerol from sn-glycerol 3-phosphate
Step 3 of 3: phosphatidate cytidylyltransferase (EC 2.7.7.41). Genes: CPZ25_001155 (A0A4P9C5Q0)
  a 1,2-diacyl-sn-glycero-3-phosphate + CTP + H(+) = a CDP-1,2-diacyl-sn-glycerol + diphosphate [RHEA:16229]

Pathway: CDP-diacylglycerol biosynthesis (phospholipid metabolism) in Eubacterium maltosivorans.
